Organism: Calamus simplicifolius
Source: MapMan bin assignment (PLAZA 5.0)

Squalene synthase (1):
CALSI_Maker00017447

Squalene epoxidase (2):
CALSI_Maker00034836 CALSI_Maker00036703

Synthase (1):
CALSI_Maker00000212

MapMan bin: Secondary metabolism > terpenoids > cycloartenol biosynthesis
Identifier: 9.1.5
Parent bin: Secondary metabolism > terpenoids
Child terms with annotated genes: Secondary metabolism > terpenoids > cycloartenol biosynthesis > squalene synthase (1); Secondary metabolism > terpenoids > cycloartenol biosynthesis > squalene epoxidase (2); Secondary metabolism > terpenoids > cycloartenol biosynthesis > cycloartenol synthase (1)
